# Sobic.004G078100 targets

Organism: Sorghum bicolor
Source: PlantRegMap
Method: promoter scan with the factor's binding motif, no further support

Genes with the motif in their promoter (1685):
Sobic.003G093400, Sobic.005G126501, Sobic.002G289500, Sobic.010G150100, Sobic.008G024800, Sobic.002G053900, Sobic.008G110000, Sobic.002G198300, Sobic.006G152000, Sobic.001G324900, Sobic.006G281200, Sobic.004G256200, Sobic.010G101200, Sobic.001G456200, Sobic.003G156600, Sobic.009G105700, Sobic.009G189100, Sobic.001G149600, Sobic.004G315000, Sobic.002G062700, Sobic.007G120401, Sobic.007G084200, Sobic.002G141700, Sobic.005G117001, Sobic.006G194400,
Sobic.004G211700, Sobic.004G167200, Sobic.004G112900, Sobic.001G063300, Sobic.002G173700, Sobic.003G332300, Sobic.007G190100, Sobic.K031500, Sobic.009G018000, Sobic.002G039800, Sobic.003G109100, Sobic.003G298100, Sobic.001G538000, Sobic.003G132300, Sobic.001G073600, Sobic.008G168300, Sobic.007G004100, Sobic.001G365000, Sobic.009G236800, Sobic.003G434000, Sobic.007G074400, Sobic.006G221400, Sobic.008G181801, Sobic.006G037401, Sobic.004G016400,
Sobic.002G260600, Sobic.010G008600, Sobic.001G287800, Sobic.003G224000, Sobic.005G061300, Sobic.008G023600, Sobic.008G059500, Sobic.004G302600, Sobic.003G075100, Sobic.001G286600, Sobic.007G047500, Sobic.009G079400, Sobic.008G176200, Sobic.010G239500, Sobic.005G045750, Sobic.010G090100, Sobic.006G172700, Sobic.001G056601, Sobic.008G088848, Sobic.009G024900, Sobic.005G134800, Sobic.003G311000, Sobic.007G215600, Sobic.007G076100, Sobic.010G152200,
Sobic.004G081400, Sobic.008G129700, Sobic.008G076700, Sobic.006G245700, Sobic.006G160300, Sobic.002G282400, Sobic.010G236600, Sobic.010G022500, Sobic.001G101900, Sobic.002G078850, Sobic.010G036601, Sobic.009G023801, Sobic.004G182600, Sobic.001G469150, Sobic.002G182000, Sobic.010G123901, Sobic.004G054300, Sobic.003G176600, Sobic.003G397400, Sobic.007G057000, Sobic.010G040200, Sobic.003G369566, Sobic.001G239700, Sobic.002G279000, Sobic.007G024900,
Sobic.002G130000, Sobic.003G018400, Sobic.003G342900, Sobic.005G011400, Sobic.005G045100, Sobic.009G042300, Sobic.010G019900, Sobic.003G232600, Sobic.003G091900, Sobic.002G116500, Sobic.005G067966, Sobic.010G185400, Sobic.003G393300, Sobic.001G095000, Sobic.001G345700, Sobic.005G106500, Sobic.003G160500, Sobic.001G322700, Sobic.004G094200, Sobic.001G195700, Sobic.001G278700, Sobic.003G258800, Sobic.002G289350, Sobic.001G087850, Sobic.001G533600,
Sobic.004G082300, Sobic.006G147600, Sobic.010G000900, Sobic.010G224100, Sobic.003G089400, Sobic.004G332300, Sobic.008G191500, Sobic.009G147700, Sobic.001G505200, Sobic.001G533500, Sobic.009G119400, Sobic.006G217200, Sobic.002G217300, Sobic.004G263600, Sobic.001G421700, Sobic.004G092800, Sobic.001G026900, Sobic.009G070900, Sobic.002G216801, Sobic.002G394800, Sobic.008G167600, Sobic.002G364700, Sobic.010G121600, Sobic.004G200866, Sobic.006G075450,
Sobic.001G121000, Sobic.006G139200, Sobic.008G040800, Sobic.002G191200, Sobic.002G367700, Sobic.009G003300, Sobic.004G054500, Sobic.010G005200, Sobic.007G189100, Sobic.008G117200, Sobic.009G226600, Sobic.003G222500, Sobic.002G043300, Sobic.003G269300, Sobic.003G058800, Sobic.001G485700, Sobic.006G062000, Sobic.008G108950, Sobic.010G117850, Sobic.007G164300, Sobic.001G445500, Sobic.001G061200, Sobic.002G321300, Sobic.002G098400, Sobic.003G368100,
Sobic.005G188300, Sobic.003G040300, Sobic.008G003100, Sobic.004G090900, Sobic.006G278950, Sobic.009G028100, Sobic.008G131400, Sobic.001G114700, Sobic.003G400000, Sobic.010G097400, Sobic.003G094000, Sobic.001G211000, Sobic.008G061201, Sobic.007G103800, Sobic.005G123400, Sobic.004G137900, Sobic.005G003001, Sobic.005G045400, Sobic.010G137000, Sobic.010G109400, Sobic.010G007300, Sobic.005G230500, Sobic.001G392600, Sobic.003G375900, Sobic.006G251600,
Sobic.003G442200, Sobic.005G010100, Sobic.001G477800, Sobic.002G161800, Sobic.002G194650, Sobic.002G297800, Sobic.006G059500, Sobic.001G466900, Sobic.002G038200, Sobic.002G357000, Sobic.002G017900, Sobic.010G204700, Sobic.003G279100, Sobic.001G067850, Sobic.010G253901, Sobic.003G428300, Sobic.001G369550, Sobic.009G244800, Sobic.009G227700, Sobic.008G020500, Sobic.001G233100, Sobic.002G392800, Sobic.001G270700, Sobic.009G222400, Sobic.002G299700,
Sobic.001G005200, Sobic.002G339600, Sobic.001G447300, Sobic.002G073700, Sobic.006G051850, Sobic.010G041600, Sobic.003G229150, Sobic.005G139700, Sobic.004G013800, Sobic.006G229800, Sobic.006G071096, Sobic.001G270200, Sobic.008G158600, Sobic.004G107700, Sobic.001G048900, Sobic.010G249000, Sobic.003G242800, Sobic.K007900, Sobic.010G268400, Sobic.008G113700, Sobic.007G094801, Sobic.002G371000, Sobic.007G199901, Sobic.003G030800, Sobic.006G081700,
Sobic.008G036800, Sobic.010G074100, Sobic.005G060600, Sobic.010G238900, Sobic.008G098600, Sobic.004G055901, Sobic.007G173400, Sobic.001G439600, Sobic.002G087900, Sobic.004G037600, Sobic.004G132600, Sobic.001G367800, Sobic.007G091800, Sobic.009G067100, Sobic.001G113700, Sobic.008G046900, Sobic.003G412800, Sobic.001G432550, Sobic.007G081000, Sobic.009G072033, Sobic.010G077275, Sobic.010G196600, Sobic.006G232800, Sobic.006G253000, Sobic.002G164300,
Sobic.004G289700, Sobic.008G128900, Sobic.001G362001, Sobic.003G161700, Sobic.010G237300, Sobic.010G041500, Sobic.005G059600, Sobic.010G009466, Sobic.002G180900, Sobic.001G106800, Sobic.003G234500, Sobic.004G326400, Sobic.010G030300, Sobic.007G173901, Sobic.004G152900, Sobic.006G190800, Sobic.003G092000, Sobic.003G299000, Sobic.006G125400, Sobic.010G117400, Sobic.003G280700, Sobic.010G232100, Sobic.001G448900, Sobic.005G085500, Sobic.003G430800,
Sobic.007G110200, Sobic.005G084800, Sobic.009G033400, Sobic.003G255332, Sobic.006G221101, Sobic.010G228300, Sobic.002G035733, Sobic.008G039600, Sobic.003G247700, Sobic.009G173100, Sobic.002G034100, Sobic.001G176600, Sobic.010G092500, Sobic.004G060600, Sobic.K003500, Sobic.003G435900, Sobic.001G281201, Sobic.001G368600, Sobic.007G076300, Sobic.006G139900, Sobic.001G198900, Sobic.005G045200, Sobic.009G011700, Sobic.003G104600, Sobic.003G156400,
Sobic.004G174100, Sobic.005G009100, Sobic.010G243400, Sobic.001G448750, Sobic.007G130100, Sobic.005G137000, Sobic.002G266300, Sobic.010G179300, Sobic.007G036000, Sobic.001G227000, Sobic.005G185000, Sobic.001G021800, Sobic.001G446100, Sobic.010G016600, Sobic.002G082600, Sobic.010G168800, Sobic.010G276800, Sobic.001G343000, Sobic.010G178401, Sobic.001G431100, Sobic.004G004600, Sobic.002G091500, Sobic.001G050650, Sobic.009G141900, Sobic.008G048400,
Sobic.003G398900, Sobic.002G274900, Sobic.002G058900, Sobic.006G256700, Sobic.006G188500, Sobic.002G157100, Sobic.007G056600, Sobic.001G282300, Sobic.005G080900, Sobic.002G256000, Sobic.006G246600, Sobic.001G337800, Sobic.009G195700, Sobic.002G139200, Sobic.003G105900, Sobic.004G081701, Sobic.002G314600, Sobic.005G069166, Sobic.005G170500, Sobic.001G197050, Sobic.008G038801, Sobic.002G167100, Sobic.004G165200, Sobic.001G430300, Sobic.004G116400,
Sobic.003G186500, Sobic.009G079300, Sobic.008G160150, Sobic.001G114400, Sobic.005G038800, Sobic.003G406400, Sobic.007G047300, Sobic.009G174150, Sobic.004G271500, Sobic.002G182800, Sobic.004G111200, Sobic.004G146600, Sobic.002G002600, Sobic.001G376150, Sobic.002G373300, Sobic.007G030900, Sobic.006G266600, Sobic.007G017400, Sobic.010G255400, Sobic.006G135701, Sobic.005G228900, Sobic.001G230050, Sobic.009G047066, Sobic.009G217000, Sobic.006G161400,
Sobic.009G050900, Sobic.006G007600, Sobic.010G027400, Sobic.002G034301, Sobic.010G053700, Sobic.002G101400, Sobic.003G132700, Sobic.001G135100, Sobic.002G134001, Sobic.009G047000, Sobic.006G217300, Sobic.002G001000, Sobic.001G233800, Sobic.004G181400, Sobic.001G348500, Sobic.006G117300, Sobic.009G250700, Sobic.001G293500, Sobic.003G387000, Sobic.004G128700, Sobic.007G023400, Sobic.009G160100, Sobic.002G002700, Sobic.001G179560, Sobic.005G004900,
Sobic.001G323900, Sobic.003G312500, Sobic.001G116700, Sobic.008G175100, Sobic.006G031400, Sobic.002G333400, Sobic.002G201200, Sobic.001G114550, Sobic.005G182000, Sobic.010G201700, Sobic.010G051400, Sobic.010G277800, Sobic.001G284425, Sobic.009G197000, Sobic.002G142132, Sobic.003G190100, Sobic.006G161900, Sobic.005G230000, Sobic.001G335000, Sobic.007G219000, Sobic.004G289400, Sobic.010G254200, Sobic.007G041900, Sobic.008G138500, Sobic.001G154100,
Sobic.004G299300, Sobic.001G399300, Sobic.001G241700, Sobic.006G024450, Sobic.003G203000, Sobic.002G096700, Sobic.007G221600, Sobic.001G008000, Sobic.009G059500, Sobic.002G183000, Sobic.001G232300, Sobic.003G160433, Sobic.005G049000, Sobic.006G199400, Sobic.010G235550, Sobic.001G159600, Sobic.008G160000, Sobic.008G065932, Sobic.003G006000, Sobic.005G003700, Sobic.002G256200, Sobic.001G071700, Sobic.004G222800, Sobic.004G155100, Sobic.003G321800,
Sobic.004G315100, Sobic.003G061400, Sobic.003G083300, Sobic.002G181400, Sobic.002G152900, Sobic.001G185300, Sobic.001G433800, Sobic.001G333200, Sobic.K032900, Sobic.002G174700, Sobic.004G096700, Sobic.004G049500, Sobic.003G098200, Sobic.007G043400, Sobic.010G036301, Sobic.006G088820, Sobic.009G003600, Sobic.004G322500, Sobic.005G192300, Sobic.008G047200, Sobic.010G048600, Sobic.009G042900, Sobic.004G269800, Sobic.001G371900, Sobic.005G083340,
Sobic.002G207700, Sobic.007G027700, Sobic.003G387900, Sobic.007G184200, Sobic.010G008100, Sobic.008G150150, Sobic.005G078800, Sobic.006G055100, Sobic.006G230300, Sobic.004G142500, Sobic.001G482900, Sobic.003G037200, Sobic.K000200, Sobic.002G226900, Sobic.002G231500, Sobic.003G205801, Sobic.003G225800, Sobic.008G028300, Sobic.006G040700, Sobic.009G212000, Sobic.003G082500, Sobic.010G228200, Sobic.001G057500, Sobic.004G116500, Sobic.003G069700,
Sobic.002G005300, Sobic.008G179800, Sobic.010G162500, Sobic.010G000600, Sobic.010G009600, Sobic.009G167300, Sobic.001G430200, Sobic.010G135700, Sobic.006G009400, Sobic.010G219800, Sobic.004G318400, Sobic.003G199700, Sobic.003G140500, Sobic.002G387800, Sobic.006G198600, Sobic.007G001800, Sobic.005G100000, Sobic.003G424100, Sobic.002G057400, Sobic.001G432600, Sobic.008G182700, Sobic.004G159200, Sobic.010G208300, Sobic.002G369500, Sobic.002G264300,
Sobic.001G481000, Sobic.004G027500, Sobic.005G063500, Sobic.004G082101, Sobic.001G159300, Sobic.002G103600, Sobic.005G231900, Sobic.003G072200, Sobic.008G156200, Sobic.006G254600, Sobic.002G384100, Sobic.002G145101, Sobic.010G147300, Sobic.005G133900, Sobic.009G233200, Sobic.003G305000, Sobic.002G050200, Sobic.008G115000, Sobic.004G117800, Sobic.009G111000, Sobic.002G370500, Sobic.008G068800, Sobic.003G041300, Sobic.003G070100, Sobic.004G140900,
Sobic.004G172350, Sobic.008G106400, Sobic.001G025400, Sobic.002G022600, Sobic.005G006100, Sobic.002G068100, Sobic.003G289700, Sobic.002G026150, Sobic.001G215500, Sobic.001G322000, Sobic.007G126200, Sobic.007G018500, Sobic.009G111600, Sobic.006G269200, Sobic.004G272400, Sobic.002G047100, Sobic.006G225600, Sobic.010G146500, Sobic.001G242800, Sobic.002G419800, Sobic.005G196300, Sobic.008G033600, Sobic.003G058200, Sobic.010G146600, Sobic.004G086600,
Sobic.002G047400, Sobic.001G538100, Sobic.010G070300, Sobic.003G159400, Sobic.009G080700, Sobic.008G029850, Sobic.001G423300, Sobic.007G075900, Sobic.008G139600, Sobic.010G205400, Sobic.002G310600, Sobic.002G181000, Sobic.001G280200, Sobic.007G081100, Sobic.010G121800, Sobic.006G231900, Sobic.010G114700, Sobic.003G158201, Sobic.006G139501, Sobic.007G091900, Sobic.006G203700, Sobic.007G187200, Sobic.001G491500, Sobic.002G313900, Sobic.002G395100,
Sobic.005G028500, Sobic.008G097100, Sobic.009G208200, Sobic.001G152280, Sobic.010G135200, Sobic.007G087000, Sobic.009G087420, Sobic.005G102700, Sobic.009G239600, Sobic.007G097400, Sobic.006G055700, Sobic.005G172100, Sobic.007G186500, Sobic.007G077600, Sobic.005G110550, Sobic.004G252800, Sobic.002G265500, Sobic.010G212600, Sobic.010G008200, Sobic.010G130800, Sobic.001G325100, Sobic.001G345400, Sobic.009G035500, Sobic.005G050200, Sobic.004G264800,
Sobic.007G197100, Sobic.003G053700, Sobic.010G265300, Sobic.010G273800, Sobic.002G407900, Sobic.001G011600, Sobic.010G044200, Sobic.004G095800, Sobic.010G249300, Sobic.001G399800, Sobic.001G502600, Sobic.009G018800, Sobic.001G323500, Sobic.005G044800, Sobic.010G262500, Sobic.008G177100, Sobic.004G085800, Sobic.003G386300, Sobic.005G197100, Sobic.002G005700, Sobic.001G177100, Sobic.007G158900, Sobic.001G297900, Sobic.003G123100, Sobic.008G079700,
Sobic.010G147250, Sobic.009G031200, Sobic.003G166875, Sobic.002G147466, Sobic.004G305800, Sobic.009G078900, Sobic.005G230600, Sobic.004G331700, Sobic.003G277000, Sobic.009G246100, Sobic.002G362700, Sobic.002G132600, Sobic.001G475100, Sobic.004G210500, Sobic.009G002300, Sobic.007G174100, Sobic.004G057700, Sobic.001G151000, Sobic.004G023000, Sobic.002G107800, Sobic.006G223101, Sobic.001G053200, Sobic.001G506033, Sobic.006G031600, Sobic.008G032200,
Sobic.008G124100, Sobic.009G181900, Sobic.005G166432, Sobic.001G072300, Sobic.005G207400, Sobic.003G432300, Sobic.003G409800, Sobic.001G059150, Sobic.001G022000, Sobic.009G074300, Sobic.010G256300, Sobic.001G470100, Sobic.002G425600, Sobic.006G110400, Sobic.006G031500, Sobic.010G097700, Sobic.005G031500, Sobic.008G003400, Sobic.007G123600, Sobic.001G203650, Sobic.002G154900, Sobic.001G067200, Sobic.010G062000, Sobic.010G032400, Sobic.002G159750,
Sobic.002G154100, Sobic.002G290100, Sobic.002G016800, Sobic.006G125700, Sobic.004G168800, Sobic.005G024200, Sobic.002G051300, Sobic.006G267000, Sobic.005G089700, Sobic.003G442601, Sobic.010G104200, Sobic.009G067600, Sobic.009G257900, Sobic.004G279500, Sobic.009G123600, Sobic.007G194700, Sobic.003G074300, Sobic.009G251400, Sobic.001G504300, Sobic.002G191100, Sobic.010G189500, Sobic.003G148400, Sobic.004G016000, Sobic.004G125800, Sobic.001G172200,
Sobic.003G042200, Sobic.007G034500, Sobic.001G318300, Sobic.003G150000, Sobic.004G014100, Sobic.001G054500, Sobic.003G176325, Sobic.003G255400, Sobic.009G029100, Sobic.006G278900, Sobic.001G078100, Sobic.003G420100, Sobic.004G349175, Sobic.004G041000, Sobic.002G096201, Sobic.002G373400, Sobic.006G053601, Sobic.003G444600, Sobic.003G433400, Sobic.003G041700, Sobic.009G155600, Sobic.002G316800, Sobic.009G242200, Sobic.003G282700, Sobic.005G030700,
Sobic.004G064000, Sobic.010G085400, Sobic.006G259900, Sobic.003G101500, Sobic.009G054200, Sobic.006G011601, Sobic.007G224200, Sobic.010G209501, Sobic.001G218600, Sobic.008G032300, Sobic.002G277432, Sobic.002G148400, Sobic.002G277100, Sobic.009G180200, Sobic.010G223900, Sobic.001G335500, Sobic.001G344600, Sobic.007G026600, Sobic.003G097100, Sobic.001G466800, Sobic.003G254100, Sobic.005G095500, Sobic.001G508300, Sobic.004G273800, Sobic.008G152200,
Sobic.010G143600, Sobic.002G370150, Sobic.003G310300, Sobic.008G014000, Sobic.001G261521, Sobic.002G322400, Sobic.007G066566, Sobic.002G367500, Sobic.009G144300, Sobic.002G418500, Sobic.010G007900, Sobic.008G112600, Sobic.005G175900, Sobic.010G006800, Sobic.002G138500, Sobic.001G099500, Sobic.010G143300, Sobic.002G314900, Sobic.001G038400, Sobic.005G111100, Sobic.001G274700, Sobic.002G136100, Sobic.003G410600, Sobic.008G139100, Sobic.005G165500,
Sobic.002G019600, Sobic.K016900, Sobic.003G116800, Sobic.003G064700, Sobic.003G162600, Sobic.009G162200, Sobic.010G233200, Sobic.008G088000, Sobic.001G048300, Sobic.005G122600, Sobic.002G006600, Sobic.007G035700, Sobic.001G423000, Sobic.008G088866, Sobic.009G017800, Sobic.009G007200, Sobic.008G023300, Sobic.003G151000, Sobic.004G119200, Sobic.004G348600, Sobic.007G066050, Sobic.004G074500, Sobic.004G125400, Sobic.009G209200, Sobic.002G049300,
Sobic.006G102600, Sobic.001G175800, Sobic.008G104400, Sobic.001G305550, Sobic.K004800, Sobic.006G002000, Sobic.004G096801, Sobic.001G001132, Sobic.008G135100, Sobic.007G080500, Sobic.010G055000, Sobic.002G416100, Sobic.001G124300, Sobic.001G372900, Sobic.010G121900, Sobic.004G153000, Sobic.003G254900, Sobic.003G182700, Sobic.003G214000, Sobic.001G045500, Sobic.009G079900, Sobic.001G305300, Sobic.008G142700, Sobic.004G359100, Sobic.009G181800,
Sobic.003G402400, Sobic.005G065100, Sobic.005G060100, Sobic.009G041400, Sobic.002G249101, Sobic.004G253700, Sobic.009G054400, Sobic.007G112900, Sobic.008G045700, Sobic.003G430900, Sobic.006G254500, Sobic.001G512600, Sobic.001G198400, Sobic.005G095660, Sobic.002G330100, Sobic.007G079500, Sobic.001G278400, Sobic.008G167900, Sobic.005G134200, Sobic.009G206100, Sobic.008G057500, Sobic.001G236200, Sobic.007G014000, Sobic.001G261408, Sobic.001G008500,
Sobic.007G012800, Sobic.004G272800, Sobic.005G229800, Sobic.001G400601, Sobic.010G107400, Sobic.010G178200, Sobic.006G029100, Sobic.008G044000, Sobic.004G159100, Sobic.003G052400, Sobic.002G422000, Sobic.010G021500, Sobic.004G127800, Sobic.010G227000, Sobic.006G159100, Sobic.006G100800, Sobic.002G429800, Sobic.002G417800, Sobic.001G506600, Sobic.005G024600, Sobic.003G329200, Sobic.004G150200, Sobic.005G119250, Sobic.001G473100, Sobic.006G072900,
Sobic.001G410900, Sobic.001G179000, Sobic.010G033500, Sobic.002G191300, Sobic.010G273100, Sobic.003G409400, Sobic.006G077600, Sobic.010G259100, Sobic.006G033101, Sobic.001G077100, Sobic.001G011800, Sobic.009G206400, Sobic.004G253050, Sobic.001G059001, Sobic.010G152600, Sobic.003G397600, Sobic.001G106900, Sobic.003G101850, Sobic.003G197500, Sobic.001G093800, Sobic.002G431400, Sobic.004G265600, Sobic.001G084700, Sobic.008G009900, Sobic.006G026250,
Sobic.002G281600, Sobic.008G130000, Sobic.007G009500, Sobic.002G073200, Sobic.004G195300, Sobic.010G060600, Sobic.010G041800, Sobic.001G332050, Sobic.005G022000, Sobic.002G201600, Sobic.007G036100, Sobic.006G269800, Sobic.003G001400, Sobic.003G097200, Sobic.009G227000, Sobic.005G044200, Sobic.002G062600, Sobic.002G095900, Sobic.007G009700, Sobic.008G121800, Sobic.007G226400, Sobic.001G256400, Sobic.001G287600, Sobic.004G298200, Sobic.002G186500,
Sobic.010G127100, Sobic.005G217200, Sobic.004G200501, Sobic.001G290500, Sobic.006G114600, Sobic.003G425300, Sobic.007G010300, Sobic.009G255800, Sobic.010G268001, Sobic.007G216700, Sobic.001G199300, Sobic.010G079650, Sobic.009G249700, Sobic.005G019300, Sobic.003G251100, Sobic.010G160850, Sobic.007G081300, Sobic.007G001200, Sobic.001G257700, Sobic.009G203700, Sobic.001G319200, Sobic.009G155400, Sobic.001G022100, Sobic.010G075000, Sobic.004G299600,
Sobic.006G011000, Sobic.004G285000, Sobic.004G218400, Sobic.009G069800, Sobic.001G507933, Sobic.009G028650, Sobic.007G226100, Sobic.004G149500, Sobic.007G184100, Sobic.005G040900, Sobic.K010100, Sobic.001G025000, Sobic.003G444300, Sobic.008G105300, Sobic.009G090400, Sobic.003G013900, Sobic.001G046700, Sobic.002G059000, Sobic.007G077400, Sobic.001G231000, Sobic.001G289100, Sobic.003G017900, Sobic.006G214400, Sobic.004G294700, Sobic.006G141600,
Sobic.003G111000, Sobic.001G197200, Sobic.001G414650, Sobic.007G119000, Sobic.003G283800, Sobic.010G138700, Sobic.005G221000, Sobic.007G016400, Sobic.009G121000, Sobic.001G275500, Sobic.005G213000, Sobic.001G477600, Sobic.001G340900, Sobic.009G183600, Sobic.001G474900, Sobic.002G416500, Sobic.009G003000, Sobic.005G198100, Sobic.001G512300, Sobic.001G157200, Sobic.010G176400, Sobic.001G391900, Sobic.006G073001, Sobic.002G423800, Sobic.008G026600,
Sobic.004G180066, Sobic.001G112400, Sobic.005G221800, Sobic.007G108400, Sobic.004G266900, Sobic.008G060200, Sobic.005G096300, Sobic.004G201000, Sobic.001G441200, Sobic.004G114500, Sobic.010G110266, Sobic.007G079200, Sobic.002G044300, Sobic.002G420000, Sobic.005G088200, Sobic.004G044300, Sobic.010G205800, Sobic.009G191600, Sobic.003G325200, Sobic.001G526600, Sobic.001G299800, Sobic.006G050000, Sobic.005G118700, Sobic.006G205300, Sobic.003G249700,
Sobic.009G100300, Sobic.001G278650, Sobic.005G028600, Sobic.001G114500, Sobic.007G072800, Sobic.004G355600, Sobic.004G208301, Sobic.007G213300, Sobic.004G257400, Sobic.008G160500, Sobic.001G428100, Sobic.001G305700, Sobic.002G217700, Sobic.009G057750, Sobic.007G022900, Sobic.003G252200, Sobic.009G256400, Sobic.003G030700, Sobic.002G131300, Sobic.001G009000, Sobic.007G002000, Sobic.001G084000, Sobic.003G086700, Sobic.010G213600, Sobic.005G139000,
Sobic.001G427500, Sobic.006G006800, Sobic.003G090200, Sobic.004G170600, Sobic.010G165100, Sobic.001G094300, Sobic.002G088900, Sobic.001G065200, Sobic.007G184800, Sobic.006G048201, Sobic.007G167000, Sobic.006G053651, Sobic.008G064601, Sobic.003G365100, Sobic.008G098164, Sobic.008G141000, Sobic.007G110500, Sobic.003G205200, Sobic.001G237700, Sobic.007G208500, Sobic.002G154750, Sobic.003G284100, Sobic.002G051500, Sobic.005G205800, Sobic.009G180000,
Sobic.001G533300, Sobic.002G009300, Sobic.003G198032, Sobic.009G058100, Sobic.009G070300, Sobic.001G348800, Sobic.010G077500, Sobic.001G095100, Sobic.002G292900, Sobic.009G102250, Sobic.003G314000, Sobic.004G035700, Sobic.001G255001, Sobic.004G142000, Sobic.004G053600, Sobic.001G105600, Sobic.010G024000, Sobic.003G254600, Sobic.004G073700, Sobic.005G015900, Sobic.005G138100, Sobic.009G199100, Sobic.004G315900, Sobic.001G129200, Sobic.002G241500,
Sobic.004G072100, Sobic.010G043700, Sobic.001G341550, Sobic.007G224500, Sobic.009G115700, Sobic.007G070700, Sobic.002G381750, Sobic.001G133300, Sobic.002G355300, Sobic.004G111100, Sobic.001G003100, Sobic.002G099800, Sobic.006G113600, Sobic.007G102300, Sobic.006G269250, Sobic.003G088700, Sobic.001G309800, Sobic.006G183200, Sobic.001G351500, Sobic.001G525900, Sobic.006G123650, Sobic.003G126750, Sobic.002G236500, Sobic.003G286650, Sobic.003G251050,
Sobic.001G190600, Sobic.004G145300, Sobic.003G320200, Sobic.008G017100, Sobic.007G205600, Sobic.007G092700, Sobic.008G009800, Sobic.004G172800, Sobic.001G036400, Sobic.009G143100, Sobic.004G045632, Sobic.001G110800, Sobic.008G165100, Sobic.006G075100, Sobic.008G151300, Sobic.002G396700, Sobic.001G142200, Sobic.010G002600, Sobic.005G106366, Sobic.004G014000, Sobic.003G439501, Sobic.008G014100, Sobic.003G198048, Sobic.006G089233, Sobic.007G147800,
Sobic.008G152300, Sobic.004G279700, Sobic.004G005400, Sobic.010G113900, Sobic.001G457700, Sobic.010G212200, Sobic.006G046300, Sobic.005G226500, Sobic.005G180850, Sobic.008G190800, Sobic.006G141100, Sobic.004G190500, Sobic.006G018300, Sobic.004G349700, Sobic.008G028000, Sobic.001G033701, Sobic.003G072500, Sobic.001G527300, Sobic.008G084600, Sobic.006G120800, Sobic.010G191800, Sobic.002G303900, Sobic.008G016200, Sobic.008G021300, Sobic.004G359150,
Sobic.003G198016, Sobic.007G046950, Sobic.001G063200, Sobic.003G185100, Sobic.005G192400, Sobic.002G156601, Sobic.010G097500, Sobic.010G040800, Sobic.003G187800, Sobic.004G030700, Sobic.003G294000, Sobic.002G265133, Sobic.004G081800, Sobic.001G188100, Sobic.003G373800, Sobic.003G414400, Sobic.009G047400, Sobic.001G408100, Sobic.010G024300, Sobic.001G534400, Sobic.010G210200, Sobic.007G209200, Sobic.006G105200, Sobic.008G010600, Sobic.002G055700,
Sobic.005G140600, Sobic.003G232500, Sobic.004G329300, Sobic.006G045800, Sobic.010G152400, Sobic.002G359600, Sobic.005G052700, Sobic.002G263100, Sobic.003G082700, Sobic.009G009500, Sobic.001G436800, Sobic.002G256300, Sobic.004G247400, Sobic.003G074900, Sobic.006G069500, Sobic.007G210100, Sobic.001G376800, Sobic.010G028300, Sobic.005G075600, Sobic.010G279450, Sobic.002G119500, Sobic.009G074400, Sobic.003G192400, Sobic.002G101800, Sobic.001G016600,
Sobic.004G211800, Sobic.008G185800, Sobic.009G178900, Sobic.006G016600, Sobic.001G284600, Sobic.003G412200, Sobic.005G197000, Sobic.003G259901, Sobic.005G123500, Sobic.001G489225, Sobic.006G147101, Sobic.001G442600, Sobic.004G302300, Sobic.003G060500, Sobic.003G002000, Sobic.007G175600, Sobic.004G292866, Sobic.006G136500, Sobic.003G274500, Sobic.005G219600, Sobic.005G176100, Sobic.006G009300, Sobic.001G397800, Sobic.004G005100, Sobic.010G135800,
Sobic.010G038200, Sobic.006G015200, Sobic.005G130600, Sobic.010G146100, Sobic.001G317900, Sobic.005G110544, Sobic.006G144700, Sobic.006G239500, Sobic.007G090445, Sobic.006G047300, Sobic.005G020400, Sobic.003G315700, Sobic.001G115500, Sobic.003G005000, Sobic.001G503300, Sobic.003G443601, Sobic.002G072400, Sobic.001G310800, Sobic.007G110400, Sobic.002G202050, Sobic.001G194300, Sobic.001G003400, Sobic.002G105101, Sobic.004G217450, Sobic.006G025550,
Sobic.004G131350, Sobic.003G176300, Sobic.002G004700, Sobic.002G258100, Sobic.010G017000, Sobic.003G399166, Sobic.009G252600, Sobic.003G097000, Sobic.003G137000, Sobic.002G145000, Sobic.007G071000, Sobic.002G369000, Sobic.003G090100, Sobic.005G187300, Sobic.001G086600, Sobic.008G049100, Sobic.008G004900, Sobic.003G001000, Sobic.004G043900, Sobic.004G243800, Sobic.002G214900, Sobic.002G104900, Sobic.005G187250, Sobic.002G403833, Sobic.002G120800,
Sobic.002G170740, Sobic.003G354900, Sobic.001G492700, Sobic.008G147800, Sobic.006G141200, Sobic.006G183301, Sobic.004G057100, Sobic.009G125000, Sobic.001G203900, Sobic.005G091400, Sobic.009G005750, Sobic.009G019700, Sobic.005G164700, Sobic.010G278000, Sobic.003G253350, Sobic.001G443200, Sobic.006G248350, Sobic.004G086300, Sobic.010G255700, Sobic.003G017100, Sobic.006G043700, Sobic.003G034300, Sobic.007G223100, Sobic.010G073500, Sobic.001G475200,
Sobic.008G124733, Sobic.003G293100, Sobic.005G204000, Sobic.005G012400, Sobic.003G015000, Sobic.003G311200, Sobic.006G079400, Sobic.005G168000, Sobic.004G049700, Sobic.002G047366, Sobic.001G254700, Sobic.010G213500, Sobic.005G109400, Sobic.004G285900, Sobic.001G213300, Sobic.003G209200, Sobic.006G136700, Sobic.010G182500, Sobic.003G196000, Sobic.008G053200, Sobic.001G308450, Sobic.010G219400, Sobic.008G169400, Sobic.002G224500, Sobic.001G157600,
Sobic.001G187700, Sobic.003G044300, Sobic.003G207600, Sobic.004G260000, Sobic.005G207600, Sobic.007G159100, Sobic.002G101550, Sobic.001G412500, Sobic.002G270300, Sobic.001G250800, Sobic.001G520600, Sobic.002G213400, Sobic.003G354700, Sobic.006G101800, Sobic.001G516800, Sobic.007G033200, Sobic.003G205000, Sobic.008G138600, Sobic.001G166600, Sobic.003G398300, Sobic.007G088200, Sobic.008G030501, Sobic.009G097000, Sobic.007G168100, Sobic.006G020200,
Sobic.004G047800, Sobic.002G384000, Sobic.001G219900, Sobic.006G098300, Sobic.004G300800, Sobic.005G102350, Sobic.001G222550, Sobic.005G135700, Sobic.010G075700, Sobic.001G198500, Sobic.007G016600, Sobic.005G073200, Sobic.005G048800, Sobic.001G343900, Sobic.001G525400, Sobic.009G129300, Sobic.005G093200, Sobic.009G213800, Sobic.001G376100, Sobic.010G180000, Sobic.009G194500, Sobic.009G023401, Sobic.009G102200, Sobic.002G257500, Sobic.001G087800,
Sobic.010G037800, Sobic.009G057000, Sobic.006G043750, Sobic.005G042250, Sobic.007G223900, Sobic.008G052000, Sobic.005G216400, Sobic.004G048800, Sobic.004G029032, Sobic.001G340200, Sobic.007G059000, Sobic.005G048950, Sobic.005G175150, Sobic.003G134000, Sobic.002G106000, Sobic.010G253100, Sobic.005G022200, Sobic.004G040100, Sobic.007G177500, Sobic.009G051800, Sobic.005G110532, Sobic.010G192700, Sobic.003G095301, Sobic.006G044000, Sobic.001G450500,
Sobic.001G128500, Sobic.005G135533, Sobic.008G138850, Sobic.010G051600, Sobic.003G251000, Sobic.005G062700, Sobic.003G029000, Sobic.009G095800, Sobic.009G246800, Sobic.001G341500, Sobic.006G235700, Sobic.006G056100, Sobic.001G162266, Sobic.004G007850, Sobic.009G028901, Sobic.003G248901, Sobic.001G501400, Sobic.005G090800, Sobic.004G045700, Sobic.004G025900, Sobic.004G003501, Sobic.006G047900, Sobic.003G179350, Sobic.002G392600, Sobic.003G092400,
Sobic.007G134501, Sobic.005G217766, Sobic.002G408100, Sobic.010G186200, Sobic.001G127800, Sobic.001G136500, Sobic.002G421100, Sobic.001G359601, Sobic.003G006400, Sobic.006G200000, Sobic.006G155400, Sobic.002G430800, Sobic.001G027500, Sobic.004G090200, Sobic.006G096300, Sobic.001G519400, Sobic.002G416600, Sobic.009G203100, Sobic.010G095000, Sobic.005G147500, Sobic.009G047033, Sobic.003G004600, Sobic.009G088401, Sobic.008G030100, Sobic.001G321600,
Sobic.005G002300, Sobic.004G007500, Sobic.001G270301, Sobic.005G065800, Sobic.004G231600, Sobic.009G008600, Sobic.002G377501, Sobic.006G004400, Sobic.004G324800, Sobic.001G309666, Sobic.001G069500, Sobic.001G264400, Sobic.008G072500, Sobic.003G291500, Sobic.007G166300, Sobic.010G274200, Sobic.005G102750, Sobic.009G004900, Sobic.005G182800, Sobic.005G171600, Sobic.007G199550, Sobic.003G181000, Sobic.006G041432, Sobic.003G001701, Sobic.002G103500,
Sobic.007G000900, Sobic.006G065000, Sobic.001G444000, Sobic.007G112000, Sobic.004G215650, Sobic.005G155600, Sobic.007G049000, Sobic.009G122500, Sobic.001G312600, Sobic.004G090000, Sobic.009G029900, Sobic.008G172300, Sobic.002G392500, Sobic.010G014100, Sobic.003G321900, Sobic.003G404050, Sobic.001G537500, Sobic.008G162900, Sobic.005G100600, Sobic.008G144701, Sobic.003G209600, Sobic.002G318100, Sobic.010G005600, Sobic.003G155900, Sobic.003G202900,
Sobic.006G045200, Sobic.008G192000, Sobic.009G082400, Sobic.004G098500, Sobic.003G237600, Sobic.010G218100, Sobic.001G267000, Sobic.001G452000, Sobic.006G057866, Sobic.008G111700, Sobic.003G106000, Sobic.008G164900, Sobic.003G309050, Sobic.003G274100, Sobic.005G186500, Sobic.010G014900, Sobic.004G235300, Sobic.003G208000, Sobic.002G391400, Sobic.004G307900, Sobic.007G211600, Sobic.001G254400, Sobic.002G016100, Sobic.003G267400, Sobic.001G103900,
Sobic.001G271801, Sobic.004G123300, Sobic.002G344100, Sobic.007G057100, Sobic.002G136700, Sobic.005G076000, Sobic.008G034400, Sobic.006G242600, Sobic.010G052500, Sobic.001G069400, Sobic.001G326700, Sobic.004G281500, Sobic.001G484500, Sobic.007G077700, Sobic.005G020000, Sobic.006G148100, Sobic.010G255300, Sobic.002G346100, Sobic.003G296100, Sobic.002G000300, Sobic.009G019900, Sobic.003G214600, Sobic.003G372800, Sobic.004G071500, Sobic.004G227300,
Sobic.007G207700, Sobic.003G330400, Sobic.005G115800, Sobic.007G018400, Sobic.002G396400, Sobic.001G027400, Sobic.006G006650, Sobic.009G222500, Sobic.001G417000, Sobic.008G028100, Sobic.010G006000, Sobic.004G167900, Sobic.001G274600, Sobic.004G063300, Sobic.003G299200, Sobic.002G250550, Sobic.006G152200, Sobic.002G017800, Sobic.005G192000, Sobic.009G117900, Sobic.001G507300, Sobic.004G212350, Sobic.002G336100, Sobic.004G172300, Sobic.004G076800,
Sobic.010G009800, Sobic.007G021900, Sobic.008G029300, Sobic.007G107000, Sobic.001G158100, Sobic.008G136200, Sobic.006G191000, Sobic.003G039100, Sobic.003G279500, Sobic.006G006200, Sobic.010G120350, Sobic.001G344700, Sobic.009G101300, Sobic.001G026500, Sobic.010G019000, Sobic.005G108801, Sobic.008G192200, Sobic.008G192800, Sobic.008G044500, Sobic.008G087400, Sobic.001G261545, Sobic.002G377400, Sobic.006G013800, Sobic.004G330900, Sobic.010G251100,
Sobic.008G164600, Sobic.003G102600, Sobic.009G236000, Sobic.005G118000, Sobic.003G411900, Sobic.006G139700, Sobic.007G140900, Sobic.004G209300, Sobic.010G118000, Sobic.002G267400
